A KEGG organism pathway
Organism: Pseudomonas silesiensis (Prokaryotes > Bacteria > other Gammaproteobacteria > Pseudomonas)
Genes are placed on KEGG's reference pathway by orthology. The organism may not use every step.

## Reactions
  alpha-Aminopropiononitrile => Alanine. alpha-Aminopropiononitrile + 2 H2O <=> Alanine + Ammonia (R03542, EC 3.5.5.1). Catalysed by nitrilase: PMA3_12875, PMA3_13130, PMA3_17945.
  gamma-Amino-gamma-cyanobutanoate => Glutamate. gamma-Amino-gamma-cyanobutanoate + 2 H2O <=> Glutamate + Ammonia (R01887, EC 3.5.5.1). Catalysed by nitrilase: PMA3_12875, PMA3_13130, PMA3_17945.
  L-Asparagine => L-Aspartate. L-Asparagine + H2O <=> L-Aspartate + Ammonia (R00485, EC 3.5.1.1). Catalysed by L-asparaginase: PMA3_03995, PMA3_29745.
  3-Cyano-L-alanine => gamma-Glutamyl-beta-cyanoalanine. 3-Cyano-L-alanine + L-Glutamate <=> gamma-Glutamyl-beta-cyanoalanine + H2O (R03970, EC 2.3.2.2). Catalysed by gamma-glutamyltranspeptidase / glutathione hydrolase: PMA3_03705, ggt (PMA3_19465).
  3-Aminopropiononitrile => gamma-Glutamyl-beta-aminopropiononitrile. 3-Aminopropiononitrile + L-Glutamate <=> gamma-Glutamyl-beta-aminopropiononitrile + H2O (R03971, EC 2.3.2.2). Catalysed by gamma-glutamyltranspeptidase / glutathione hydrolase: PMA3_03705, ggt.
  Dhurrin => (S)-4-Hydroxymandelonitrile. Dhurrin + H2O <=> (S)-4-Hydroxymandelonitrile + beta-D-Glucose (R10035, EC 3.2.1.21). Catalysed by beta-glucosidase: PMA3_05535, PMA3_22840.
  Glycine <=> L-Serine. 5,10-Methylenetetrahydrofolate + Glycine + H2O <=> Tetrahydrofolate + L-Serine (R00945, EC 2.1.2.1). Catalysed by glycine hydroxymethyltransferase: glyA (PMA3_03085), glyA (PMA3_17270), glyA (PMA3_27945).
  Prunasin => Mandelonitrile. Prunasin + H2O <=> Mandelonitrile + D-Glucose (R02558, EC 3.2.1.21). Catalysed by beta-glucosidase: PMA3_05535, PMA3_22840.
  Amygdalin => Prunasin. Prunasin + D-Glucose <=> Amygdalin + H2O (R02985, EC 3.2.1.21). Catalysed by beta-glucosidase: PMA3_05535, PMA3_22840.
  Lotaustralin => (2R)-2-Hydroxy-2-methylbutanenitrile. Lotaustralin + H2O <=> (2R)-2-Hydroxy-2-methylbutanenitrile + beta-D-Glucose (R10039, EC 3.2.1.21). Catalysed by beta-glucosidase: PMA3_05535, PMA3_22840.
  Linamarin => Acetone cyanohydrin. Linamarin + H2O <=> Acetone cyanohydrin + beta-D-Glucose (R10040, EC 3.2.1.21). Catalysed by beta-glucosidase: PMA3_05535, PMA3_22840.

## Compounds on the reference map, across all species
Ammonia; Glycine; L-Aspartate; L-Serine; L-Phenylalanine; L-Tyrosine; L-Cysteine; L-Asparagine; L-Valine; Glutamate; L-Isoleucine; Formamide; Mandelonitrile; Prunasin; Hydrogen cyanide; Alanine; Linamarin; 3-Cyano-L-alanine; Acetone cyanohydrin; N-Hydroxy-L-tyrosine; (E)-2-Methylpropanal oxime; (S)-4-Hydroxymandelonitrile; (E)-4-Hydroxyphenylacetaldoxime; Dhurrin; 3-Aminopropiononitrile; gamma-Glutamyl-beta-cyanoalanine; alpha-Aminopropiononitrile; gamma-Amino-gamma-cyanobutanoate; gamma-Glutamyl-beta-aminopropiononitrile; Amygdalin; Lotaustralin; N,N-Dihydroxy-L-tyrosine; Phenylacetonitrile; (Z)-Phenylacetaldehyde oxime; (2R)-2-Hydroxy-2-methylbutanenitrile; (E)-2-Methylbutanal oxime; N-Hydroxy-L-phenylalanine; (E)-Phenylacetaldoxime; N,N-Dihydroxy-L-phenylalanine; N-Hydroxy-L-isoleucine; N,N-Dihydroxy-L-isoleucine; (Z)-2-Methylbutanal oxime; N-Hydroxy-L-valine; N,N-Dihydroxy-L-valine; (Z)-2-Methylpropanal oxime

Name of this pathway: Cyanoamino acid metabolism - Pseudomonas silesiensis
KEGG pathway psil00460
Class: Metabolism > Metabolism of other amino acids

## Related pathways
  Alanine, aspartate and glutamate metabolism; Glycine, serine and threonine metabolism; Cysteine and methionine metabolism; Valine, leucine and isoleucine biosynthesis; Tyrosine metabolism; Phenylalanine metabolism; beta-Alanine metabolism; Selenocompound metabolism; D-Amino acid metabolism; Glutathione metabolism; Nitrogen metabolism
